Pathway: Endocytosis - Fusarium pseudograminearum
KEGG pathway fpu04144
Organism: Fusarium pseudograminearum (Eukaryotes > Fungi > Ascomycetes > Sordariomycetes)
Derived from the reference map by orthology, which does not show that the pathway is active here.
Class: Cellular Processes > Transport and catabolism

[Interactions and regulation (reference wiring, genes placed by orthology)]
FPSE_11935 [VPS45] binds FPSE_10425 [RBSN].
FPSE_03386 [CHMP5] binds FPSE_10973 [VPS4].
FPSE_10973 [VPS4] binds FPSE_05071 [VTA1].
FPSE_08728 [CHMP7] binds FPSE_00464 [CHMP4A_B].
FPSE_00464 [CHMP4A_B] binds FPSE_11456 [PDCD6IP].
FPSE_05613 [CHMP1] binds the complex of FPSE_10973 [VPS4] + FPSE_05071 [VTA1] and FPSE_00132 [CHMP2A].
FPSE_06424 [HGS] binds FPSE_04629 [STAM].

[Genes]
FPSE_08280: hypothetical protein [K07941]
FPSE_08839: hypothetical protein [K00889; EC 2.7.1.68]
FPSE_02530: hypothetical protein [K01115; EC 3.1.4.4]
FPSE_03095: hypothetical protein [K01115; EC 3.1.4.4]
FPSE_09207: hypothetical protein [K01115; EC 3.1.4.4]
FPSE_06212: hypothetical protein [K04646]
FPSE_00628: hypothetical protein [K11824]
FPSE_01049: hypothetical protein [K11825]
FPSE_00529: hypothetical protein [K11826]
FPSE_11301: hypothetical protein [K11827]
FPSE_00509: hypothetical protein [K12562]
FPSE_04636: hypothetical protein [K12471]
FPSE_09239: hypothetical protein [K12471]
FPSE_10910: hypothetical protein [K12472]
FPSE_06239: hypothetical protein [K19366]
FPSE_03599: hypothetical protein [K10591; EC 2.3.2.26]
FPSE_00766: hypothetical protein [K03175; EC 2.3.2.27]
FPSE_11559: hypothetical protein [K23612]
FPSE_08278: hypothetical protein [K17260]
FPSE_09848: hypothetical protein [K18584]
FPSE_04592: hypothetical protein [K05757]
FPSE_02730: hypothetical protein [K05758]
FPSE_04882: hypothetical protein [K05756]
FPSE_08914: hypothetical protein [K05755]
FPSE_00630: hypothetical protein [K05754]
FPSE_11610: hypothetical protein [K03283]
FPSE_12049: hypothetical protein [K03283]
FPSE_06031: hypothetical protein [K10364]
FPSE_01783: hypothetical protein [K10365]
FPSE_00782: hypothetical protein [K18467]
FPSE_05635: hypothetical protein [K18466]
FPSE_10333: hypothetical protein [K18468]
FPSE_08898: hypothetical protein [K17918]
FPSE_10970: hypothetical protein [K11866; EC 3.4.19.12]
FPSE_06538: hypothetical protein [K07897; EC 3.6.5.2]
FPSE_06424: hypothetical protein [K12182]
FPSE_04629: hypothetical protein [K04705]
FPSE_00363: hypothetical protein [K12183]
FPSE_04372: hypothetical protein [K12184]
FPSE_00140: hypothetical protein [K12188]
FPSE_07229: hypothetical protein [K12190]
FPSE_09018: hypothetical protein [K12189]
FPSE_09822: hypothetical protein [K12195]
FPSE_00464: hypothetical protein [K12194]
FPSE_10161: hypothetical protein [K12193]
FPSE_00132: hypothetical protein [K12191]
FPSE_08728: hypothetical protein [K15053]
FPSE_10973: hypothetical protein [K12196]
FPSE_05071: hypothetical protein [K12199]
FPSE_05613: hypothetical protein [K12197]
FPSE_03386: hypothetical protein [K12198]
FPSE_11300: hypothetical protein [K19476]
FPSE_11456: hypothetical protein [K12200]
FPSE_10947: hypothetical protein [K17917]
FPSE_11169: hypothetical protein [K04513]
FPSE_11511: hypothetical protein [K04513]
FPSE_00660: hypothetical protein [K07888]
FPSE_10425: hypothetical protein [K12481]
FPSE_11935: hypothetical protein [K12479]
FPSE_06827: hypothetical protein [K17919]
FPSE_02569: hypothetical protein [K07901]
FPSE_01502: hypothetical protein [K07904]
FPSE_11306: hypothetical protein [K10396; EC 5.6.1.3]
FPSE_03560: hypothetical protein [K04393]
FPSE_10749: hypothetical protein [K12486]
FPSE_04083: hypothetical protein [K12488]
FPSE_00926: hypothetical protein [K12492]
FPSE_04318: hypothetical protein [K12493]
FPSE_12133: hypothetical protein [K18442]
FPSE_10464: hypothetical protein [K18443]
FPSE_05493: hypothetical protein [K07937]
FPSE_08595: hypothetical protein [K07937]
